Triacylglycerol biosynthesis in Saccharopolyspora erythraea NRRL 2338

Class: Glycerolipid metabolism. Proteins placed by automatic annotation (unreviewed entries).

Member: diacylglycerol O-acyltransferase (EC 2.3.1.20). Genes: SACE_6439 (A4FNI4)
  an acyl-CoA + a 1,2-diacyl-sn-glycerol = a triacyl-sn-glycerol + CoA [RHEA:10868]
